A KEGG organism pathway
Organism: Steroidobacter denitrificans (Prokaryotes > Bacteria > other Gammaproteobacteria > Steroidobacter)
Projected from a reference pathway through KEGG orthologs, so not all of it need apply to this organism.

## Interactions and regulation (reference wiring, genes placed by orthology)
- Key: -> activation, -| inhibition, => induced expression, =| repressed expression, --- binding, -+- dissociation, ..> indirect effect, -/- lost interaction, ... state change.
- ACG33_04480 [cheA] group (ACG33_04480 [cheA], ACG33_05840 [cheA], ACG33_12830 [cheA], ACG33_14215 [cheA]) -> ACG33_04045 [cheY] group (ACG33_04045 [cheY], ACG33_04500 [cheY], ACG33_05785 [cheY], ACG33_05835 [cheY], ACG33_12810 [cheY], ACG33_14220 [cheY]); ACG33_04510 [cheB]/ACG33_05865 [cheB]/ACG33_12800 [cheB] (phosphorylation)
- ACG33_04510 [cheB]/ACG33_05865 [cheB]/ACG33_12800 [cheB] -> ACG33_04485 [mcp] group (ACG33_04485 [mcp], ACG33_04495 [mcp], ACG33_05845 [mcp], ACG33_12815 [mcp], ACG33_12825 [mcp]) (demethylation, inhibition)
- ACG33_04485 [mcp] group -> the complex of ACG33_04490 [cheW]/ACG33_05850 [cheW]/ACG33_12820 [cheW] + ACG33_04480 [cheA] group
- ACG33_04045 [cheY] group ..> the complex of ACG33_05735 [fliN] + ACG33_05730 [fliM] + ACG33_05700 [fliG]
- the complex of ACG33_05735 [fliN] + ACG33_05730 [fliM] + ACG33_05700 [fliG] ..> the complex of motC + ACG33_05800 [motB]
- ACG33_05860 [cheD] -> ACG33_04485 [mcp] group
- ACG33_04505 [cheR]/ACG33_05855 [cheR]/ACG33_12805 [cheR] -> ACG33_04485 [mcp] group (methylation, inhibition)
- ACG33_05790 [cheZ] -| ACG33_04045 [cheY] group (dephosphorylation)
- ACG33_14225 [cheX] -| ACG33_04045 [cheY] group (dephosphorylation)
- ACG33_05735 [fliN] -| ACG33_04045 [cheY] group (dephosphorylation)

## Genes
- ACG33_04485: histidine kinase [K03406]
- ACG33_04495: hypothetical protein [K03406]
- ACG33_05845: hypothetical protein [K03406]
- ACG33_12815: hypothetical protein [K03406]
- ACG33_12825: histidine kinase [K03406]
- ACG33_04480: chemotaxis protein CheA [K03407; EC 2.7.13.3]
- ACG33_05840: two-component system, chemotaxis family, sensor kinase CheA [K03407; EC 2.7.13.3]
- ACG33_12830: chemotaxis protein CheA [K03407; EC 2.7.13.3]
- ACG33_14215: hypothetical protein [K03407; EC 2.7.13.3]
- ACG33_04490: chemotaxis protein CheW [K03408]
- ACG33_05850: chemotaxis protein CheW [K03408]
- ACG33_12820: chemotaxis protein CheW [K03408]
- ACG33_04045: Fis family transcriptional regulator [K03413]
- ACG33_04500: chemotaxis protein CheY [K03413]
- ACG33_05785: chemotaxis protein CheY [K03413]
- ACG33_05835: Fis family transcriptional regulator [K03413]
- ACG33_12810: chemotaxis protein CheY [K03413]
- ACG33_14220: chemotaxis protein CheY [K03413]
- ACG33_05790: chemotaxis protein CheZ [K03414]
- ACG33_14225: chemotaxis protein CheC [K03409]
- ACG33_04510: two-component system, chemotaxis family, response regulator CheB [K03412; EC 3.1.1.61, 3.5.1.44]
- ACG33_05865: two-component system, chemotaxis family, response regulator CheB [K03412; EC 3.1.1.61, 3.5.1.44]
- ACG33_12800: two-component system, chemotaxis family, response regulator CheB [K03412; EC 3.1.1.61, 3.5.1.44]
- ACG33_05860: chemotaxis protein CheD [K03411; EC 3.5.1.44]
- ACG33_04505: chemotaxis protein methyltransferase CheR [K00575; EC 2.1.1.80]
- ACG33_05855: chemotaxis protein methyltransferase CheR [K00575; EC 2.1.1.80]
- ACG33_12805: chemotaxis protein methyltransferase CheR [K00575; EC 2.1.1.80]
- ACG33_05700: flagellar motor switch protein FliG [K02410]
- ACG33_05730: flagellar motor switch protein FliM [K02416]
- ACG33_05735: flagellar motor switch protein FliN [K02417]
- motC (ACG33_05795): flagellar motor protein [K02556]
- ACG33_05800: hypothetical protein [K02557]

Name of this pathway: Bacterial chemotaxis - Steroidobacter denitrificans
KEGG pathway sdf02030
Class: Cellular Processes > Cell motility

Chemotaxis is the process by which cells sense chemical gradients in their environment and then move towards more favorable conditions. In chemotaxis, events at the receptors control autophosphorylation of the CheA histidine kinase, and the phosphohistidine is the substrate for the response regulator CheY, which catalyzes the transfer of the phosphoryl group to a conserved aspartate. The resulting CheY-P can interact with the switch mechanism in the motor. This interaction causes a change in behavior, such as in direction or speed of rotation of flagella.
